Lysine degradation in unclassified Clostridiales 6 (metagenomic species pangenome msp_1032)
Subsystem of Gut microbiome atlas model msp_1032, a genome-scale metabolic model of unclassified Clostridiales 6 (metagenomic species pangenome msp_1032). It holds 3 reactions.
The model file names no subsystems; reactions are grouped by the subsystem or pathway that their identifiers have in BiGG, VMH, KEGG or MetaCyc, so a group may be only a fragment of its pathway.

1. L-Lysine carboxy-lyase (rxn00322), EC 4.1.1.18
   L-Lysine + H+ -> CO2 + Cadaverine  (cytosol)

2. 4-Trimethylammoniobutanal:NAD+ 1-oxidoreductase (rxn02350), EC 1.2.1.3, 1.2.1.47
   H2O + NAD + 4-Trimethylammoniobutanal -> NADH + 2 H+ + gamma-butyrobetaine  (cytosol)

3. 5,10-Methylenetetrahydrofolate:glycine hydroxymethyltransferase (rxn02351), EC 2.1.2.1, 4.1.2.-
   Glycine + 4-Trimethylammoniobutanal <-> 3-Hydroxy-N6,N6,N6-trimethyl-L-lysine  (cytosol)